4-hydroxyphenylpyruvate biosynthesis

Organism: Nelumbo nucifera
Source: SacredlotusCyc enzyme list, placed on PMN pathways by enzyme name (computationally predicted pathway/genome database)

Reaction steps:
1. L-tyrosine + 2-oxoglutarate <=> 3-(4-hydroxyphenyl)pyruvate + L-glutamate (EC 2.6.1.1, 2.6.1.57, 2.6.1.5, 2.6.1.27; TYROSINE-AMINOTRANSFERASE-RXN)
   enzyme: tyrosine aminotransferase, encoded by LOC104592560, LOC104599456, LOC104599457, LOC104595268, LOC104605535, LOC104608160

Genes (6): LOC104592560, LOC104599456, LOC104599457, LOC104595268, LOC104605535, LOC104608160

Identifier: PWY-5886
Synonyms: 4-hydroxyphenylpyruvic acid biosynthesis
Pathway class: Aromatic Compound Biosynthesis
Part of: superpathway of plastoquinol biosynthesis
Evidence in the reference record: computational

Summary (from the reference record of this pathway):
The conversion of L-tyrosine to 3-(4-hydroxyphenyl)pyruvate by an aminotransferase is a common reaction, found in most organisms. In some organisms it is part of degradative pathways (as in L-tyrosine degradation I) while in others it is part of biosynthetic pathways (as in plastoquinol-9 biosynthesis I). 3-(4-hydroxyphenyl)pyruvate is an central precursor, which is used for the synthesis of primary metabolites such as plastoquinone-9 and vitamin E, both important quinones found in all oxygenic photosynthetic organisms, as well as secondary metabolites, such as rosmarinate.
